LPS O-antigen biosynthesis in Vespertiliibacter pulmonis

Class: Bacterial outer membrane biogenesis. Proteins placed by automatic annotation (unreviewed entries).

Member: UDP-N-acetylglucosamine--undecaprenyl-phosphate N-acetylglucosaminephosphotransferase (EC 2.7.8.33). Genes: wecA (EDC46_1308, A0A3N4VX37)
  di-trans,octa-cis-undecaprenyl phosphate + UDP-N-acetyl-alpha-D-glucosamine = N-acetyl-alpha-D-glucosaminyl-di-trans,octa-cis-undecaprenyl diphosphate + UMP [RHEA:28090]
